5-phospho-alpha-D-ribose 1-diphosphate biosynthesis in Gluconobacter wancherniae NBRC 103581

Class: Metabolic intermediate biosynthesis. Proteins placed by automatic annotation (unreviewed entries).

Sub-pathway: 5-phospho-alpha-D-ribose 1-diphosphate from D-ribose 5-phosphate (route I)
Step 1 of 1: ribose-phosphate diphosphokinase (EC 2.7.6.1). Genes: prs (GWA01_22980, A0A511B293)
  D-ribose 5-phosphate + ATP = 5-phospho-alpha-D-ribose 1-diphosphate + AMP + H(+) [RHEA:15609]
